Organism: Pedobacter cryophilus. Proteins placed by automatic annotation (unreviewed entries).

Sub-pathway: L-isoleucine from 2-oxobutanoate
Step 1 of 4: acetolactate synthase (EC 2.2.1.6). Genes: ilvN (FA046_05615, A0A4U1C0M8), ilvB (FA046_05620, A0A4U1C2R7)
  2 pyruvate + H(+) = (2S)-2-acetolactate + CO2 [RHEA:25249]
Step 2 of 4: ketol-acid reductoisomerase (NADP(+)) (EC 1.1.1.86); ketol-acid reductoisomerase [NAD(P)(+)] (EC 1.1.1.383). Genes: ilvC (FA046_05610, A0A4U1C0W9)
  (2R)-2,3-dihydroxy-3-methylbutanoate + NADP(+) = (2S)-2-acetolactate + NADPH + H(+) [RHEA:22068]
  (2R,3R)-2,3-dihydroxy-3-methylpentanoate + NADP(+) = (S)-2-ethyl-2-hydroxy-3-oxobutanoate + NADPH + H(+) [RHEA:13493]
Step 3 of 4: dihydroxy-acid dehydratase (EC 4.2.1.9). Genes: ilvD (FA046_05625, A0A4U1C0W7)
  (2R)-2,3-dihydroxy-3-methylbutanoate = 3-methyl-2-oxobutanoate + H2O [RHEA:24809]
  (2R,3R)-2,3-dihydroxy-3-methylpentanoate = (S)-3-methyl-2-oxopentanoate + H2O [RHEA:27694]
Step 4 of 4: branched-chain-amino-acid transaminase (EC 2.6.1.42). Genes: FA046_02480 (A0A4U1C570)
  L-leucine + 2-oxoglutarate = 4-methyl-2-oxopentanoate + L-glutamate [RHEA:18321]
  L-isoleucine + 2-oxoglutarate = (S)-3-methyl-2-oxopentanoate + L-glutamate [RHEA:24801]
  L-valine + 2-oxoglutarate = 3-methyl-2-oxobutanoate + L-glutamate [RHEA:24813]

Pathway: L-isoleucine biosynthesis (amino-acid biosynthesis) in Pedobacter cryophilus.
